Organism: Candidatus Galacturonatibacter soehngenii. Proteins placed by automatic annotation (unreviewed entries).

Sub-pathway: 5-aminolevulinate from L-glutamyl-tRNA(Glu)
Step 1 of 2: glutamyl-tRNA reductase (EC 1.2.1.70). Genes: hemA (F7O84_05720, A0A7V7UD28)
  (S)-4-amino-5-oxopentanoate + tRNA(Glu) + NADP(+) = L-glutamyl-tRNA(Glu) + NADPH + H(+) [RHEA:12344]
Step 2 of 2: glutamate-1-semialdehyde 2,1-aminomutase (EC 5.4.3.8). Genes: hemL (F7O84_05700, A0A7V7UCZ1)
  (S)-4-amino-5-oxopentanoate = 5-aminolevulinate [RHEA:14265]

Sub-pathway: coproporphyrinogen-III from 5-aminolevulinate
Step 1 of 4: porphobilinogen synthase (EC 4.2.1.24). Genes: hemB (F7O84_05705, A0A7V7QN94)
  2 5-aminolevulinate = porphobilinogen + 2 H2O + H(+) [RHEA:24064]

Pathway: protoporphyrin-IX biosynthesis (porphyrin-containing compound metabolism) in Candidatus Galacturonatibacter soehngenii.
